Nucleotide Metabolism in Pseudomonas nicosulfuronedens
Subsystem of Pseudomonas nicosulfuronedens S14 (Dengtongchu/Genome-metabolic-model), a genome-scale metabolic model of Pseudomonas nicosulfuronedens. It holds 8 reactions and 4 genes.
The model file names no subsystems; reactions are grouped by the subsystem or pathway that their identifiers have in BiGG, VMH, KEGG or MetaCyc, so a group may be only a fragment of its pathway.

- CMP + H2O + H+ => Ammonium + UMP in the cytosol. CMP deaminase (EC 3.5.4.12), no gene assigned.
- ATP + Ammonium + UTP => ADP + CTP + 2 H+ + Phosphate in the cytosol. CTP synthase  NH3 (EC 6.3.4.2), encoded by NODE_1_length_875225_cov_42_562440_571 or NODE_5_length_437881_cov_41_577754_39.
- Deoxyuridine + Phosphate <=> 2-Deoxy-D-ribose 1-phosphate + Uracil in the cytosol. Deoxyuridine phosphorylase, no gene assigned.
- Deoxyinosine + Phosphate <=> 2-Deoxy-D-ribose 1-phosphate + Hypoxanthine in the cytosol. Purine-nucleoside phosphorylase (Deoxyinosine), no gene assigned.
- Inosine + Phosphate <=> Hypoxanthine + Alpha-D-Ribose 1-phosphate in the cytosol. Purine-nucleoside phosphorylase (Inosine), no gene assigned.
- 5-Methylcytosine + H2O + H+ => Ammonium + Thymine in the cytosol. 5-Methylcytosine aminohydrolase (EC 3.5.4.1), encoded by NODE_4_length_586607_cov_42_502454_92 or NODE_6_length_421835_cov_42_250197_362.
- DTTP + NAD+ <=> DTDP + NADP+ + H+ in the cytosol. NAD kinase dTTP, no gene assigned.
- ATP + Thymidine => ADP + DTMP + H+ in the cytosol. Thymidine kinase (ATP:thymidine), no gene assigned.

Genes: NODE_1_length_875225_cov_42_562440_571, NODE_5_length_437881_cov_41_577754_39, NODE_4_length_586607_cov_42_502454_92, NODE_6_length_421835_cov_42_250197_362